Organism: Penicillium nalgiovense. Proteins placed by automatic annotation (unreviewed entries).

Sub-pathway: dUMP from dCTP (dUTP route)
Step 2 of 2: dUTP diphosphatase (EC 3.6.1.23). Genes: PENNAL_c0005G08482 (A0A1V6Z1S2)
  dUTP + H2O = dUMP + diphosphate + H(+) [RHEA:10248]

Pathway: dUMP biosynthesis (pyrimidine metabolism) in Penicillium nalgiovense.
